(R)-pantothenate biosynthesis in Streptomyces sioyaensis

Class: Cofactor biosynthesis. Proteins placed by automatic annotation (unreviewed entries).

Sub-pathway: (R)-pantoate from 3-methyl-2-oxobutanoate
Step 1 of 2: 3-methyl-2-oxobutanoate hydroxymethyltransferase (EC 2.1.2.11). Genes: panB (EST54_30900, A0A4Q1QKG8)
  (6R)-5,10-methylene-5,6,7,8-tetrahydrofolate + 3-methyl-2-oxobutanoate + H2O = 2-dehydropantoate + (6S)-5,6,7,8-tetrahydrofolate [RHEA:11824]
